Pathway: Thiamine metabolism - Mycolicibacillus parakoreensis
KEGG pathway mpak00730
Organism: Mycolicibacillus parakoreensis (Prokaryotes > Bacteria > Actinomycetota > Mycolicibacillus)
The steps and any description are KEGG's general ones. This genome's genes are matched to them by orthology.
Only part of this genome's gene assignments is listed here.
Class: Metabolism > Metabolism of cofactors and vitamins

[Thiamine biosynthesis, prokaryotes, AIR (+ DXP/glycine) => TMP/TPP (module M00895, partly present)]
1) Sulfur-carrier protein => Adenylyl-[sulfur-carrier protein]. Reaction R07459.
2) Adenylyl-[sulfur-carrier protein] => Thiocarboxy-[sulfur-carrier protein]. Reaction R07461.
3) New starting compound: Glycine => Iminoglycine. Glycine + Oxygen <=> Iminoglycine + Hydrogen peroxide (R07463, EC 1.4.3.19). Catalysed by glycine oxidase: thiO (MIU77_16625).
4) 1-Deoxy-D-xylulose 5-phosphate + Iminoglycine + Thiocarboxy-[sulfur-carrier protein] => 2-[(2R,5Z)-2-Carboxy-4-methylthiazol-5(2H)-ylidene]ethyl phosphate. 1-Deoxy-D-xylulose 5-phosphate + Iminoglycine + Thiocarboxy-[sulfur-carrier protein] <=> 2-[(2R,5Z)-2-Carboxy-4-methylthiazol-5(2H)-ylidene]ethyl phosphate + Sulfur-carrier protein + 2 H2O (R10247, EC 2.8.1.10). Catalysed by thiazole synthase: thiG (MIU77_16615).
5) 2-[(2R,5Z)-2-Carboxy-4-methylthiazol-5(2H)-ylidene]ethyl phosphate => 2-(2-Carboxy-4-methylthiazol-5-yl)ethyl phosphate. Reaction R09977.
6) New starting compound: Aminoimidazole ribotide => 4-Amino-2-methyl-5-(phosphooxymethyl)pyrimidine. Aminoimidazole ribotide + S-Adenosyl-L-methionine <=> 4-Amino-2-methyl-5-(phosphooxymethyl)pyrimidine + 5'-Deoxyadenosine + L-Methionine + Formate + CO (R03472, EC 4.1.99.17). Catalysed by phosphomethylpyrimidine synthase: thiC (MIU77_01080), thiC (MIU77_16530).
7) 4-Amino-2-methyl-5-(phosphooxymethyl)pyrimidine => 4-Amino-5-hydroxymethyl-2-methylpyrimidine diphosphate. ATP + 4-Amino-2-methyl-5-(phosphooxymethyl)pyrimidine <=> ADP + 4-Amino-5-hydroxymethyl-2-methylpyrimidine diphosphate (R04509, EC 2.7.4.7). Catalysed by hydroxymethylpyrimidine/phosphomethylpyrimidine kinase: thiD (MIU77_16535).
8) 4-Amino-5-hydroxymethyl-2-methylpyrimidine diphosphate + 2-(2-Carboxy-4-methylthiazol-5-yl)ethyl phosphate => Thiamin monophosphate. 4-Amino-5-hydroxymethyl-2-methylpyrimidine diphosphate + 2-(2-Carboxy-4-methylthiazol-5-yl)ethyl phosphate <=> Thiamin monophosphate + Diphosphate + CO2 (R10712, EC 2.5.1.3). Catalysed by thiamine-phosphate pyrophosphorylase: thiE (MIU77_16630).
9) Thiamin monophosphate => Thiamin diphosphate. Reaction R00617.

[Thiamine salvage pathway, HMP/HET => TMP (module M00899, partly present)]
1) 5-(2-Hydroxyethyl)-4-methylthiazole => 4-Methyl-5-(2-phosphooxyethyl)thiazole. Reaction R04448.
2) New starting compound: 4-Amino-5-hydroxymethyl-2-methylpyrimidine => 4-Amino-2-methyl-5-(phosphooxymethyl)pyrimidine. ATP + 4-Amino-5-hydroxymethyl-2-methylpyrimidine <=> ADP + 4-Amino-2-methyl-5-(phosphooxymethyl)pyrimidine (R03471, EC 2.7.1.49). Catalysed by hydroxymethylpyrimidine/phosphomethylpyrimidine kinase: thiD.
3) 4-Amino-2-methyl-5-(phosphooxymethyl)pyrimidine => 4-Amino-5-hydroxymethyl-2-methylpyrimidine diphosphate. Reaction R04509 (thiD), as in step 7 of module M00895.
4) 4-Amino-5-hydroxymethyl-2-methylpyrimidine diphosphate + 4-Methyl-5-(2-phosphooxyethyl)thiazole => Thiamin monophosphate. 4-Amino-5-hydroxymethyl-2-methylpyrimidine diphosphate + 4-Methyl-5-(2-phosphooxyethyl)thiazole <=> Diphosphate + Thiamin monophosphate (R03223, EC 2.5.1.3). Catalysed by thiamine-phosphate pyrophosphorylase: thiE.

[Further reactions]
- Thiamin monophosphate => Thiamine. Thiamin monophosphate + H2O <=> Thiamine + Orthophosphate (R02135, EC 3.1.3.100). Catalysed by ribosome biogenesis GTPase / thiamine phosphate phosphatase: rsgA (MIU77_13810).
- Thiamin diphosphate => Thiamin monophosphate. Thiamin diphosphate + H2O <=> Thiamin monophosphate + Orthophosphate (R00615, EC 3.6.1.-). Catalysed by ribosome biogenesis GTPase / thiamine phosphate phosphatase: rsgA.
- Thiamine => 4-Amino-5-hydroxymethyl-2-methylpyrimidine + 5-(2-Hydroxyethyl)-4-methylthiazole. Thiamine + H2O <=> 4-Amino-5-hydroxymethyl-2-methylpyrimidine + 5-(2-Hydroxyethyl)-4-methylthiazole + H+ (R02133, EC 3.5.99.2). Catalysed by thiaminase (transcriptional activator TenA): tenA (MIU77_12840).
- 4-Amino-5-aminomethyl-2-methylpyrimidine => 4-Amino-5-hydroxymethyl-2-methylpyrimidine. 4-Amino-5-aminomethyl-2-methylpyrimidine + H2O <=> 4-Amino-5-hydroxymethyl-2-methylpyrimidine + Ammonia (R09993, EC 3.5.99.2). Catalysed by thiaminase (transcriptional activator TenA): tenA.
- D-Glyceraldehyde 3-phosphate + Pyruvate => 1-Deoxy-D-xylulose 5-phosphate. Pyruvate + D-Glyceraldehyde 3-phosphate <=> 1-Deoxy-D-xylulose 5-phosphate + CO2 (R05636, EC 2.2.1.7). Catalysed by 1-deoxy-D-xylulose-5-phosphate synthase: dxs (MIU77_11605).
